Organism: Mycobacterium leprae TN. Proteins placed by automatic annotation (unreviewed entries).

Member: molybdopterin molybdotransferase (EC 2.10.1.1). Genes: moeA (ML0183, Q7AQM7)
  adenylyl-molybdopterin + molybdate = Mo-molybdopterin + AMP + H(+) [RHEA:35047]

Pathway: molybdopterin biosynthesis (cofactor biosynthesis) in Mycobacterium leprae TN.
